Organism: Rattus norvegicus (translated from human by orthology)

Regulation collected from pathway and interaction resources:
- Phosphorylation at Ser73 by Csnk2a1 [HPRD, KEA, PhosphoNetworks, PhosphoSite, SIGNOR, phosphoELM; PMID 1547771, 2046671, 92191991]
- Phosphorylation at Ser75 by Csnk2a1 [HPRD, KEA, PhosphoSite, SIGNOR, phosphoELM; PMID 1547771, 2046671, 92191991]
- Phosphorylation at Ser99 by Mapkapk2 [HPRD, KEA, PhosphoSite, REACH, SIGNOR, Sparser, phosphoELM; PMID 10318869, 10753652, 12171911, 8413226, 21074607]; Rps6ka3 [HPRD, KEA, NCI-PID, PhosphoSite, phosphoELM; PMID 10318869, 10753652, 12171911, 17570479, 8413226]; Rps6ka2 [HPRD, KEA, PhosphoSite, Sparser, phosphoELM; PMID 10318869, 10753652, 12171911, 8413226, 32933333]; Camk2a [HPRD, KEA, PhosphoSite, SIGNOR, phosphoELM; PMID 10318869, 10753652, 8413226, 12171911]; Rps6ka1 [HPRD, KEA, PhosphoSite, phosphoELM; PMID 10318869, 10753652, 8413226, 12171911]; Rps6ka5 [HPRD, PhosphoSite, phosphoELM]; Rps6ka4 [HPRD, PhosphoSite, phosphoELM]; Rps6ka6 [HPRD, PhosphoSite, phosphoELM]; Rskr [HPRD, PhosphoSite, phosphoELM]
- Phosphorylation at Ser220 by Gsk3b [PhosphoSite]

Target: NP+001102772
Identifier: NP_001102772